Lipid metabolism > glycerolipid biosynthesis > phosphatidylserine
Prasinoderma coloniale, MapMan bin assignment (PLAZA 5.0)

Identifier: 5.2.6
Parent bin: Lipid metabolism > glycerolipid biosynthesis
Child terms with annotated genes: Lipid metabolism > glycerolipid biosynthesis > phosphatidylserine > base-exchange pathway (1)

Lipid metabolism > glycerolipid biosynthesis > phosphatidylserine > base-exchange pathway (1):
PRCOL_00004560
